Hydrogen sulfide biosynthesis in Kineobactrum sediminis

Class: Sulfur metabolism. Proteins placed by automatic annotation (unreviewed entries).

Sub-pathway: sulfite from sulfate
Step 1 of 3: sulfate adenylyltransferase (EC 2.7.7.4). Genes: sat (CWI75_05955, A0A2N5Y3K0)
  sulfate + ATP + H(+) = adenosine 5'-phosphosulfate + diphosphate [RHEA:18133]
Step 2 of 3: adenylyl-sulfate kinase (EC 2.7.1.25). Genes: cysC (CWI75_05950, A0A2N5Y4U1)
  adenosine 5'-phosphosulfate + ATP = 3'-phosphoadenylyl sulfate + ADP + H(+) [RHEA:24152]
